MapMan bin: Carbohydrate metabolism > nucleotide sugar biosynthesis > UDP-D-galacturonic acid synthesis
Species: Galdieria sulphuraria
Database: MapMan bin assignment (Mercator4 X4, Ensembl Plants 39)
Identifier: 3.8.4
Parent bin: Carbohydrate metabolism > nucleotide sugar biosynthesis
Child terms with annotated genes: Carbohydrate metabolism > nucleotide sugar biosynthesis > UDP-D-galacturonic acid synthesis > UDP-D-glucuronic acid 4-epimerase (1); Carbohydrate metabolism > nucleotide sugar biosynthesis > UDP-D-galacturonic acid synthesis > salvage biosynthesis (1)

Carbohydrate metabolism > nucleotide sugar biosynthesis > UDP-D-galacturonic acid synthesis > UDP-D-glucuronic acid 4-epimerase (1):
Gasu_34330

Carbohydrate metabolism > nucleotide sugar biosynthesis > UDP-D-galacturonic acid synthesis > salvage biosynthesis (1):
Gasu_09360
